Pathway: Arginine and proline metabolism - Christiangramia forsetii
KEGG pathway gfo00330
Organism: Christiangramia forsetii (Prokaryotes > Bacteria > Bacteroidota > Christiangramia)
Derived from the reference map by orthology, which does not show that the pathway is active here.
Class: Metabolism > Amino acid metabolism

Proline metabolism (module M00972, complete in this genome):
(1) L-Ornithine <=> L-Glutamate 5-semialdehyde. L-Ornithine + 2-Oxoglutarate <=> L-Glutamate 5-semialdehyde + L-Glutamate (R00667, EC 2.6.1.13). Catalysed by ornithine--oxo-acid transaminase: oat (GFO_1886).
(2) L-Glutamate 5-semialdehyde <=> (S)-1-Pyrroline-5-carboxylate. L-Glutamate 5-semialdehyde <=> (S)-1-Pyrroline-5-carboxylate + H2O (R03314). Non-enzymatic.
(3) (S)-1-Pyrroline-5-carboxylate <=> L-Proline. L-Proline + NAD+ <=> (S)-1-Pyrroline-5-carboxylate + NADH + H+ (R01248, EC 1.5.1.2). Catalysed by pyrroline-5-carboxylate reductase: proC (GFO_1961), GFO_2105. Alternatively: L-Proline + NADP+ <=> (S)-1-Pyrroline-5-carboxylate + NADPH + H+ (R01251, EC 1.5.1.2). Catalysed by pyrroline-5-carboxylate reductase: proC, GFO_2105.
(4) L-Proline => (S)-1-Pyrroline-5-carboxylate. L-Proline + Quinone <=> (S)-1-Pyrroline-5-carboxylate + Hydroquinone (R01253, EC 1.5.5.2). Catalysed by proline dehydrogenase: GFO_1493.

Proline biosynthesis, glutamate => proline (module M00015, complete in this genome):
(1) L-Glutamate => L-Glutamyl 5-phosphate. ATP + L-Glutamate <=> ADP + L-Glutamyl 5-phosphate (R00239, EC 2.7.2.11). Catalysed by glutamate 5-kinase: proB (GFO_1962).
(2) L-Glutamyl 5-phosphate => L-Glutamate 5-semialdehyde. L-Glutamate 5-semialdehyde + Orthophosphate + NADP+ <=> L-Glutamyl 5-phosphate + NADPH + H+ (R03313, EC 1.2.1.41). Catalysed by glutamate-5-semialdehyde dehydrogenase: proA (GFO_1963).
(3) L-Glutamate 5-semialdehyde <=> (S)-1-Pyrroline-5-carboxylate. L-Glutamate 5-semialdehyde <=> (S)-1-Pyrroline-5-carboxylate + H2O (R03314). Non-enzymatic.
(4) (S)-1-Pyrroline-5-carboxylate <=> L-Proline. Reaction R01251 (proC, GFO_2105), as in step 3 of module M00972.

Further reactions:
- N-Succinyl-L-glutamate => L-Glutamate. N-Succinyl-L-glutamate + H2O <=> L-Glutamate + Succinate (R00411, EC 3.5.1.96). Catalysed by succinylglutamate desuccinylase: GFO_1742.
- L-Arginine => Agmatine. L-Arginine <=> Agmatine + CO2 (R00566, EC 4.1.1.19). Catalysed by arginine decarboxylase: speA (GFO_3625).
- L-Glutamate 5-semialdehyde => L-Glutamate. L-Glutamate 5-semialdehyde + NADP+ + H2O <=> L-Glutamate + NADPH + H+ (R13148, EC 1.2.1.88). Catalysed by 1-pyrroline-5-carboxylate dehydrogenase: GFO_0395.
- Putrescine => N-Acetylputrescine. Acetyl-CoA + Putrescine <=> CoA + N-Acetylputrescine (R01154, EC 2.3.1.57). Catalysed by diamine N-acetyltransferase: GFO_0625.
- N1-(3-Aminopropyl)agmatine => Urea + Spermidine. N1-(3-Aminopropyl)agmatine + H2O <=> Spermidine + Urea (R10347, EC 3.5.3.24). Catalysed by N1-aminopropylagmatine ureohydrolase: speB (GFO_3624).
- L-Glutamate 5-semialdehyde => L-Glutamate. L-Glutamate 5-semialdehyde + NAD+ + H2O <=> L-Glutamate + NADH + H+ (R00245, EC 1.2.1.88). Catalysed by 1-pyrroline-5-carboxylate dehydrogenase: GFO_0395.
- (S)-1-Pyrroline-5-carboxylate => L-Glutamate. (S)-1-Pyrroline-5-carboxylate + NAD+ + 2 H2O <=> L-Glutamate + NADH + H+ (R00707, EC 1.2.1.88). Catalysed by 1-pyrroline-5-carboxylate dehydrogenase: GFO_0395.
- L-1-Pyrroline-3-hydroxy-5-carboxylate => Hydroxyproline. Hydroxyproline + NAD+ <=> L-1-Pyrroline-3-hydroxy-5-carboxylate + NADH + H+ (R03291, EC 1.5.1.2). Catalysed by pyrroline-5-carboxylate reductase: proC, GFO_2105.
- L-1-Pyrroline-3-hydroxy-5-carboxylate => Hydroxyproline. Hydroxyproline + NADP+ <=> L-1-Pyrroline-3-hydroxy-5-carboxylate + NADPH + H+ (R03293, EC 1.5.1.2). Catalysed by pyrroline-5-carboxylate reductase: proC, GFO_2105.
- L-4-Hydroxyglutamate semialdehyde => L-erythro-4-Hydroxyglutamate. L-erythro-4-Hydroxyglutamate + NADH + H+ <=> L-4-Hydroxyglutamate semialdehyde + NAD+ + H2O (R05051, EC 1.2.1.88). Catalysed by 1-pyrroline-5-carboxylate dehydrogenase: GFO_0395.
- L-erythro-4-Hydroxyglutamate => (4R)-4-Hydroxy-2-oxoglutarate. L-erythro-4-Hydroxyglutamate + 2-Oxoglutarate <=> (4R)-4-Hydroxy-2-oxoglutarate + L-Glutamate (R05052, EC 2.6.1.1). Catalysed by aspartate aminotransferase: aatA (GFO_0391), aspB (GFO_2931).
- L-1-Pyrroline-3-hydroxy-5-carboxylate => L-erythro-4-Hydroxyglutamate. L-1-Pyrroline-3-hydroxy-5-carboxylate + NAD+ + 2 H2O <=> L-erythro-4-Hydroxyglutamate + NADH + H+ (R04444, EC 1.2.1.88). Catalysed by 1-pyrroline-5-carboxylate dehydrogenase: GFO_0395.
- L-1-Pyrroline-3-hydroxy-5-carboxylate => L-erythro-4-Hydroxyglutamate. L-1-Pyrroline-3-hydroxy-5-carboxylate + NADP+ + 2 H2O <=> L-erythro-4-Hydroxyglutamate + NADPH + H+ (R04445, EC 1.2.1.88). Catalysed by 1-pyrroline-5-carboxylate dehydrogenase: GFO_0395.
- Peptide => L-Proline. Peptide + H2O <=> L-Proline + Peptide (R00135, EC 3.4.11.5). Catalysed by proline iminopeptidase: pip (GFO_0839), pip (GFO_0853).

Compounds on the reference map, across all species:
Peptide; S-Adenosyl-L-methionine; Pyruvate; L-Glutamate; Glyoxylate; L-Arginine; L-Ornithine; Urea; Putrescine; L-Proline; Agmatine; Sarcosine; p-Coumaroyl-CoA; Creatine; Spermidine; 4-Aminobutanoate; Feruloyl-CoA; 5-Aminopentanoate; N-Carbamoylputrescine; L-Aspartate 4-semialdehyde; Nitric oxide; 4-Aminobutyraldehyde; Guanidinoacetate; Spermine; D-Proline; Creatinine; Homocarnosine; 1,3-Diaminopropane; 4-Guanidinobutanoate; N-Carbamoylsarcosine; 5-Amino-2-oxopentanoic acid; S-Adenosylmethioninamine; Hydroxyproline; L-Glutamate 5-semialdehyde; N-Acetyl-L-glutamate 5-semialdehyde; Nopaline; Phosphocreatine; N-Methylhydantoin; 4-Guanidinobutanal; N-Acetylputrescine; 4-Acetamidobutanoate; 4-Guanidinobutanamide; Phosphoguanidinoacetate; L-Glutamyl 5-phosphate; N2-Succinyl-L-arginine; Norspermidine; N2-Succinyl-L-ornithine; 1-Pyrroline-2-carboxylate; 5-Guanidino-2-oxopentanoate; (S)-1-Pyrroline-5-carboxylate; Octopine; L-1-Pyrroline-3-hydroxy-5-carboxylate; trans-3-Hydroxy-L-proline; N-Succinyl-L-glutamate; N-Succinyl-L-glutamate 5-semialdehyde; N(omega)-Hydroxyarginine; N4-Acetylaminobutanal; L-4-Hydroxyglutamate semialdehyde; L-Arginine phosphate; (4R)-4-Hydroxy-2-oxoglutarate; L-erythro-4-Hydroxyglutamate; Feruloylputrescine; gamma-L-Glutamylputrescine; gamma-Glutamyl-gamma-aminobutyraldehyde; 4-(L-gamma-Glutamylamino)butanoate; Carboxyspermidine; Carboxynorspermidine; p-Coumaroylputrescine; cis-3-Hydroxy-L-proline; N1-(3-Aminopropyl)agmatine; N1-[(S)-3-amino-3-carboxypropyl]agmatine

Modules complete in this genome:
- Proline biosynthesis, glutamate => proline (M00015)
- Proline degradation, proline => glutamate (M00970)
- Proline metabolism (M00972)

Related pathways:
- Citrate cycle (TCA cycle); Arginine biosynthesis; Alanine, aspartate and glutamate metabolism; Glycine, serine and threonine metabolism; Cysteine and methionine metabolism; Lysine degradation; beta-Alanine metabolism; D-Amino acid metabolism; Glutathione metabolism; Glyoxylate and dicarboxylate metabolism; Butanoate metabolism; Pantothenate and CoA biosynthesis
